Beta-carotene biosynthesis in Trichophyton tonsurans CBS 112818

Class: Carotenoid biosynthesis. Proteins placed by automatic annotation (unreviewed entries).

Member: lycopene beta-cyclase (EC 5.5.1.19); 15-cis-phytoene synthase (EC 2.5.1.32). Genes: TESG_00026 (F2RMA1)
  gamma-carotene = all-trans-beta-carotene [RHEA:32239]
  all-trans-lycopene = gamma-carotene [RHEA:32219]
  2 (2E,6E,10E)-geranylgeranyl diphosphate = 15-cis-phytoene + 2 diphosphate [RHEA:34475]
